# RNA processing > pre-mRNA splicing > spliceosome-associated non-snRNP factor activities > splicing factor (RSZ32/33)

Organism: Glycine max
Source: MapMan bin assignment (PLAZA 5.0)

Genes assigned to this bin (5):
Glyma.08G074602 LOC100789337 LOC100789862 LOC100812698 LOC100813237

Identifier: 16.2.6.5
Parent bin: RNA processing > pre-mRNA splicing > spliceosome-associated non-snRNP factor activities
